A KEGG organism pathway
Organism: Natrinema longum (Prokaryotes > Archaea > Methanobacteriota > Natrinema)
Derived from the reference map by orthology, which does not show that the pathway is active here.

[Genes]
J0X27_17115: NOP58 family protein [K14564]
J0X27_04080: RNA-protein complex protein Nop10 [K11130]
J0X27_04685: ribonuclease P protein subunit [K03538; EC 3.1.26.5]
J0X27_02730: ribonuclease P [K03537; EC 3.1.26.5]
J0X27_02720: ribonuclease P [K03539; EC 3.1.26.5]
J0X27_12205: NOG1 family protein [K06943]
J0X27_08640: hypothetical protein [K07562]
J0X27_10320: translation initiation factor IF-6 [K03264]
J0X27_02740: ribosome assembly factor SBDS [K14574]
J0X27_01595: adenylate kinase family protein [K18532; EC 2.7.4.3]
J0X27_10225: serine protein kinase RIO [K07178; EC 2.7.11.1]
J0X27_13435: serine/threonine protein phosphatase [K07179; EC 2.7.11.1]

This pathway is Ribosome biogenesis in eukaryotes - Natrinema longum.
KEGG pathway hlo03008
Class: Genetic Information Processing > Translation
